Organism: Pseudazoarcus pumilus SY39, genome GCF_002872475.1 (Betaproteobacteria); 6 of 8 orthologous groups of one pathway present.

- PlsC, 1-acyl-sn-glycerol-3-phosphate acyltransferase (COG0204; EC 2.3.1.51): C0099_RS05900 (WP_102246583.1, 241 aa), C0099_RS12410 (WP_228151586.1, 228 aa)
  a 1-acyl-sn-glycero-3-phosphate + an acyl-CoA = a 1,2-diacyl-sn-glycero-3-phosphate + CoA
- CdsA, CDP-diglyceride synthetase (COG0575; EC 2.7.7.41): C0099_RS07465 (WP_102248425.1, 271 aa)
  a 1,2-diacyl-sn-glycero-3-phosphate + CTP + H(+) = a CDP-1,2-diacyl-sn-glycerol + diphosphate
- Cls, Phosphatidylserine/phosphatidylglycerophosphate/cardiolipin synthase (COG1502; EC 2.7.8.8): C0099_RS04760 (WP_102246379.1, 385 aa), C0099_RS09635 (WP_102247234.1, 189 aa), C0099_RS13330 (WP_102247867.1, 486 aa)
  a CDP-1,2-diacyl-sn-glycerol + L-serine = a 1,2-diacyl-sn-glycero-3-phospho-L-serine + CMP + H(+)
- Psd, Phosphatidylserine decarboxylase (COG0688; EC 4.1.1.65): C0099_RS08540 (WP_102247045.1, 289 aa)
  a 1,2-diacyl-sn-glycero-3-phospho-L-serine + H(+) = a 1,2-diacyl-sn-glycero-3-phosphoethanolamine + CO2
- PgsA, Phosphatidylglycerophosphate synthase (COG0558; EC 2.7.8.5): C0099_RS05210 (WP_102246456.1, 191 aa)
  a CDP-1,2-diacyl-sn-glycerol + sn-glycerol 3-phosphate = a 1,2-diacyl-sn-glycero-3-phospho-(1'-sn-glycero-3'-phosphate) + CMP + H(+)
- PgpA, Phosphatidylglycerophosphatase A (COG1267; EC 3.1.3.27): C0099_RS13800 (WP_102247956.1, 159 aa)
  a 1,2-diacyl-sn-glycero-3-phospho-(1'-sn-glycero-3'-phosphate) + H2O = a 1,2-diacyl-sn-glycero-3-phospho-(1'-sn-glycerol) + phosphate
Not found in this genome: PlsB (COG2937), PgpB (COG0671)

Pathway or system: Phospholipid biosynthesis.
